Organism: Lonicera japonica
Source: MapMan bin assignment (PLAZA 5.0)

Genes assigned to this bin (1):
- Lj4A228G16

MapMan bin: Solute transport > porins > outer membrane porin (OEP23)
Identifier: 24.4.3
Parent bin: Solute transport > porins
